# Photosynthesis > photorespiration > glycine decarboxylase complex > aminomethyltransferase component T-protein

Organism: Medicago truncatula
Source: MapMan bin assignment (PLAZA 5.0)

Genes assigned to this bin (1):
- Medtr4g132360

Identifier: 1.3.4.2
Parent bin: Photosynthesis > photorespiration > glycine decarboxylase complex
